Organism: Musa balbisiana
Source: MbalbisianaCyc enzyme list, placed on PMN pathways by enzyme name (computationally predicted pathway/genome database)

Reactions in order:
1. an acyl-CoA + sn-glycerol 3-phosphate => a 2-lysophosphatidate + coenzyme A (EC 2.3.1.15)
   enzyme: acyl-CoA:sn-glycerol-3-phosphate 1-O-acyltransferase, encoded by ITC1587_BCHR5_G13977, ITC1587_BCHR5_G13978, ITC1587_BCHR2_G03976, ITC1587_BCHR2_G04539, ITC1587_BCHR10_G30136, ITC1587_BCHR10_G30871, ITC1587_BCHR10_G31227, ITC1587_BCHR3_G07695, ITC1587_BCHRUN_RANDOM_G35835, ITC1587_BCHR3_G06947, ITC1587_BCHR3_G07066, ITC1587_BCHR3_G07602, ITC1587_BCHR11_G33470, ITC1587_BCHR6_G18277, ITC1587_BCHR11_G33898, ITC1587_BCHR8_G21982, ITC1587_BCHR7_G19054, ITC1587_BCHR4_G11151, ITC1587_BCHR5_G11970, ITC1587_BCHR5_G11971, ITC1587_BCHR8_G24412, ITC1587_BCHR5_G12995
2. an acyl-CoA + a 2-lysophosphatidate => a phosphatidate + coenzyme A (EC 2.3.1.51)
   enzyme: acyl-CoA:1-acyl-sn-glycerol-3-phosphate 2-O-acyltransferase, encoded by ITC1587_BCHR9_G27742, ITC1587_BCHRUN_RANDOM_G37359, ITC1587_BCHRUN_RANDOM_G37360, ITC1587_BCHR4_G08995, ITC1587_BCHR11_G33324, ITC1587_BCHRUN_RANDOM_G39268, ITC1587_BCHR11_G34312, ITC1587_BCHR1_G00083, ITC1587_BCHR1_G00792, ITC1587_BCHR8_G24784, ITC1587_BCHR5_G12807, ITC1587_BCHR2_G03352
3. H2O + a phosphatidate => phosphate + a 1,2-diacyl-sn-glycerol (EC 3.1.3.4)
   enzyme: phosphatidate phosphatase, encoded by ITC1587_BCHR5_G14328, ITC1587_BCHR2_G04194, ITC1587_BCHR6_G14900, ITC1587_BCHR6_G14902, ITC1587_BCHR2_G05098, ITC1587_BCHR3_G05289, ITC1587_BCHR10_G30615, ITC1587_BCHR10_G30715, ITC1587_BCHR10_G30918, ITC1587_BCHR6_G15678, ITC1587_BCHR10_G31277, ITC1587_BCHR7_G19995, ITC1587_BCHR7_G19510, ITC1587_BCHR8_G23538, ITC1587_BCHR4_G11255, ITC1587_BCHR4_G11400
   follows step 4
4. CTP + a 1,2-diacyl-sn-glycerol => CDP + a phosphatidate + H+ (EC 2.7.1.174)
   no enzyme is linked to this step in the database
5. 2 1,2-diacyl-sn-glycerol <=> a triacyl-sn-glycerol + a 2-acylglycerol (EC 2.3.1)
   no enzyme is linked to this step in the database
   follows step 3
6. a phosphatidylcholine + a 1,2-diacyl-sn-glycerol => a triacyl-sn-glycerol + a 2-lysophosphatidylcholine (EC 2.3.1.158)
   enzyme: Phospholipid:diacylglycerol acyltransferase, encoded by ITC1587_BCHR9_G26416, ITC1587_BCHR9_G26418, ITC1587_BCHR3_G05865, ITC1587_BCHR1_G01791
   follows step 3
7. a 1,2-diacyl-sn-glycerol + an acyl-CoA => a triacyl-sn-glycerol + coenzyme A (EC 2.3.1.20)
   enzyme: acyl-CoA:diacylglycerol acyltransferase, encoded by ITC1587_BCHR2_G03818, ITC1587_BCHR9_G26416, ITC1587_BCHR5_G14246, ITC1587_BCHR9_G28114, ITC1587_BCHR9_G28115, ITC1587_BCHR10_G30764, ITC1587_BCHR3_G06936, ITC1587_BCHRUN_RANDOM_G38116, ITC1587_BCHRUN_RANDOM_G38124, ITC1587_BCHRUN_RANDOM_G38125, ITC1587_BCHR4_G09105, ITC1587_BCHR4_G09106, ITC1587_BCHR4_G09115, ITC1587_BCHR4_G09787, ITC1587_BCHR11_G34290, ITC1587_BCHR1_G02261, ITC1587_BCHR9_G25081
   follows step 3

Genes (70): ITC1587_BCHR5_G13977, ITC1587_BCHR5_G13978, ITC1587_BCHR2_G03976, ITC1587_BCHR2_G04539, ITC1587_BCHR10_G30136, ITC1587_BCHR10_G30871, ITC1587_BCHR10_G31227, ITC1587_BCHR3_G07695, ITC1587_BCHRUN_RANDOM_G35835, ITC1587_BCHR3_G06947, ITC1587_BCHR3_G07066, ITC1587_BCHR3_G07602, ITC1587_BCHR11_G33470, ITC1587_BCHR6_G18277, ITC1587_BCHR11_G33898, ITC1587_BCHR8_G21982, ITC1587_BCHR7_G19054, ITC1587_BCHR4_G11151, ITC1587_BCHR5_G11970, ITC1587_BCHR5_G11971, ITC1587_BCHR8_G24412, ITC1587_BCHR5_G12995, ITC1587_BCHR9_G27742, ITC1587_BCHRUN_RANDOM_G37359, ITC1587_BCHRUN_RANDOM_G37360, ITC1587_BCHR4_G08995, ITC1587_BCHR11_G33324, ITC1587_BCHRUN_RANDOM_G39268, ITC1587_BCHR11_G34312, ITC1587_BCHR1_G00083, ITC1587_BCHR1_G00792, ITC1587_BCHR8_G24784, ITC1587_BCHR5_G12807, ITC1587_BCHR2_G03352, ITC1587_BCHR5_G14328, ITC1587_BCHR2_G04194, ITC1587_BCHR6_G14900, ITC1587_BCHR6_G14902, ITC1587_BCHR2_G05098, ITC1587_BCHR3_G05289, ITC1587_BCHR10_G30615, ITC1587_BCHR10_G30715, ITC1587_BCHR10_G30918, ITC1587_BCHR6_G15678, ITC1587_BCHR10_G31277, ITC1587_BCHR7_G19995, ITC1587_BCHR7_G19510, ITC1587_BCHR8_G23538, ITC1587_BCHR4_G11255, ITC1587_BCHR4_G11400, ITC1587_BCHR9_G26416, ITC1587_BCHR9_G26418, ITC1587_BCHR3_G05865, ITC1587_BCHR1_G01791, ITC1587_BCHR2_G03818, ITC1587_BCHR5_G14246, ITC1587_BCHR9_G28114, ITC1587_BCHR9_G28115, ITC1587_BCHR10_G30764, ITC1587_BCHR3_G06936, ITC1587_BCHRUN_RANDOM_G38116, ITC1587_BCHRUN_RANDOM_G38124, ITC1587_BCHRUN_RANDOM_G38125, ITC1587_BCHR4_G09105, ITC1587_BCHR4_G09106, ITC1587_BCHR4_G09115, ITC1587_BCHR4_G09787, ITC1587_BCHR11_G34290, ITC1587_BCHR1_G02261, ITC1587_BCHR9_G25081

This is the pathway diacylglycerol and triacylglycerol biosynthesis

Identifier: TRIGLSYN-PWY
Synonyms: triglyceride biosynthesis; Kennedy pathway; TAG biosynthesis
Pathway class: Fatty Acid and Lipid Biosynthesis
Linked pathways: a triacyl-sn-glycerol -> triacylglycerol degradation
Evidence in the reference record: experimental
References: PMID 22910056, 16135509, 2542283, 19150427

Summary (from the reference record of this pathway):
Triacylglycerol (TAG) is the major lipid reserve in plants and animals. The assembly of TAG occurs in the endoplasmic reticulum (ER). Four consecutive reactions are catalyzed by ER membrane bound enzymes. The two intermediates, phosphatidate and 1,2-diacylglycerol, are also substrates for the synthesis of membrane lipids glycosylglycerides and phosphoglycerides. Thus, the last step in the pathway, catalyzed by diacylglycerol acyltransferase, is the only dedicated step in triacylglycerol synthesis. The traditional Kennedy pathway does not include the reaction (EC 2.3.1.158, phospholipid:diacylglycerol acyltransferase, PDAT) where phospholipid is utilized as the acyl donor in TAG formation. The role of the PDAT route in TAG biosynthesis was clearly shown in yeast[PMID 10829075]. PDAT activity in plants was demonstrated in a few oil seed plants including caster bean[PMID 10829075]. The caster bean seeds have a high content of ricinoleat in the seed oil. Ricinoleat and other unusual fatty acids are modified from acyl groups linked to phospholipids, and transferred to TAG afterwards. PDAT was proposed playing an important role in the last step. However, the contribution of PDAT to TAG biosynthesis in other plants is not clear. Overexpressing or knockout of the Arabidopsis PDAT had no effect on TAG biosynthesis[PMID 15247387, 15907694]. The constitution of different species of saturated and unsaturated fatty acids at the sn-1, sn-2, and sn-3 positions of the glycerol backbone varies among different plants, and is determined by substrate specificities of the three acyltransferases involved in this pathway. The composition of distinct fatty acids in TAG determines the quality and property of lipids of different plants, and also contributes to cold temperature sensitivity of different plants.
